L-proline biosynthesis in Limnoglobus roseus

Class: Amino-acid biosynthesis. Proteins placed by automatic annotation (unreviewed entries).

Sub-pathway: L-glutamate 5-semialdehyde from L-glutamate
Step 1 of 2: glutamate 5-kinase (EC 2.7.2.11). Genes: proB (PX52LOC_03957, A0A5C1ACF5)
  L-glutamate + ATP = L-glutamyl 5-phosphate + ADP [RHEA:14877]
Step 2 of 2: glutamate-5-semialdehyde dehydrogenase (EC 1.2.1.41). Genes: proA (PX52LOC_04281, A0A5C1AK55)
  L-glutamate 5-semialdehyde + phosphate + NADP(+) = L-glutamyl 5-phosphate + NADPH + H(+) [RHEA:19541]

Sub-pathway: L-proline from L-glutamate 5-semialdehyde
Step 1 of 1: pyrroline-5-carboxylate reductase (EC 1.5.1.2). Genes: proC (PX52LOC_01449, A0A5C1A5V4)
  L-proline + NAD(+) = (S)-1-pyrroline-5-carboxylate + NADH + 2 H(+) [RHEA:14105]
  L-proline + NADP(+) = (S)-1-pyrroline-5-carboxylate + NADPH + 2 H(+) [RHEA:14109]
